A KEGG organism pathway
Organism: Clinocottus analis (woolly sculpin) (Eukaryotes > Animals > Fishes > other Teleostei)
Genes are placed on KEGG's reference pathway by orthology. The organism may not use every step.

[Interactions and regulation (reference wiring, genes placed by orthology)]
znf143b binds hcfc1a.
znf143b is linked to thap11 (relation type not given).
hcfc1a induces expression of mmachc.
mmab activates Cob(II)alamin by binding.
Cobamide coenzyme activates mmut.
Cobamide coenzyme binds mmaa.
mmaa binds mmut.
tcn2 binds Cyanocobalamin/Methylcobalamin/Cobamide coenzyme.
tcn2 dissociates from Cyanocobalamin/Methylcobalamin/Cobamide coenzyme.
Hydroxocobalamin/Cyanocobalamin/Methylcobalamin activates mmachc by binding.
Cob(II)alamin binds mmadhcb/mmadhca.
Cob(II)alamin activates mmadhcb/mmadhca by binding.
mmadhcb/mmadhca changes state to Cob(II)alamin.

[Genes]
mtr (137789813): methionine synthase [K00548; EC 2.1.1.13]
mmab (137779123): cob(I)alamin adenosyltransferase [K00798; EC 2.5.1.17]
mmut (137786001): methylmalonyl-CoA mutase, mitochondrial [K01847; EC 5.4.99.2]
abcd4 (137785468): ATP-binding cassette, subfamily D (ALD), member 4 [K05678; EC 7.6.2.8]
mmaa (137793075): GTPase [K07588; EC 3.6.5.-]
prdx2 (137793294): peroxiredoxin 1 [K13279; EC 1.11.1.24]
prdx1 (137803931): peroxiredoxin 1 [K13279; EC 1.11.1.24]
lmbrd1 (137780291): LMBR1 domain-containing protein 1 [K14617]
mmachc (137795536): cyanocobalamin reductase (cyanide-eliminating) / alkylcobalamin dealkylase [K14618; EC 1.16.1.6, 2.5.1.151]
tcn2 (137805073): transcobalamin-2 [K14619]
hcfc1a (137796361): host cell factor 1 [K14966]
znf143b (137799776): zinc finger protein 143/76 [K20828]
thap11 (137801358): THAP domain-containing protein 11 [K23211]
mmadhcb (137782803): cobalamin trafficking protein CblD [K26006]
mmadhca (137793934): cobalamin trafficking protein CblD [K26006]

Name of this pathway: Cobalamin transport and metabolism - Clinocottus analis (woolly sculpin)
KEGG pathway cana04980
Class: Organismal Systems > Digestive system
